Oxidative phosphorylation in Pseudoroseicyclus aestuarii

Class: Energy metabolism. Proteins placed by automatic annotation (unreviewed entries).

Member: cytochrome-c oxidase (EC 7.1.1.9). Genes: DFP88_104206 (A0A318SUH3), DFP88_10949 (A0A318SYU4), DFP88_102822 (A0A318SZ26)
  4 Fe(II)-[cytochrome c] + O2 + 8 H(+)(in) = 4 Fe(III)-[cytochrome c] + 2 H2O + 4 H(+)(out) [RHEA:11436]
Other members. Genes: DFP88_104209 (A0A318SNR2)
